Organism: Nostoc punctiforme PCC 73102 ATCC 29133, genome GCF_000020025.1 (Cyanobacteriota); 5 of 12 orthologous groups of one pathway present.

- RlmL, 23S rRNA G2445 N2-methylase RlmL (COG0116; EC 2.1.1.173): NPUN_RS05835 (WP_012407894.1, 373 aa)
- RlmN, 23S rRNA A2503 and tRNA A37 adenine C2-methylase RlmN (COG0820; EC 2.1.1.192): NPUN_RS19970 (WP_012410303.1, 364 aa)
- RlhA, 23S rRNA C2501 and tRNA U34 5'-hydroxylation protein RlhA/YrrN/YrrO (COG0826): NPUN_RS17700 (WP_012409881.1, 875 aa)
- RluA, 23S rRNA- or tRNA-specific pseudouridine synthase RluA (COG0564; EC 5.4.99.28;EC 5.4.99.29): NPUN_RS03185 (WP_012407408.1, 575 aa), NPUN_RS19250 (WP_041566293.1, 305 aa)
- MrnC, 23S rRNA maturation mini-RNase III (COG1939; EC 3.1.26.-): NPUN_RS06055 (WP_012407937.1, 159 aa)
Not found in this genome: RlmE (COG0293), RlmF (COG3129), RlmH (COG1576), RlmJ (COG2961), RlmK (COG1092), RlmM (COG2933), YhaM (COG3481)

Pathway or system: 23S rRNA modification.
